Organism: Siphonobacter curvatus. Proteins placed by automatic annotation (unreviewed entries).

Other members. Genes: C5O19_22050 (A0A2S7IG08)

Pathway: protein glycosylation (protein modification) in Siphonobacter curvatus.
